Organism: Mus musculus (translated from human by orthology)
Evidence: text mining, prediction, high-throughput screens or automatic expansion of pathway diagrams; not curated as such by hand

Text-mined or predicted regulation:
- Hif1a (Hypoxia-inducible factor 1-alpha) induces transcription of [this gene product] [ExTRI; PMID 20436213]
- Spi1 (Transcription factor PU.1) induces transcription of [this gene product] [ExTRI; PMID 20436213]
- Transcription factors without a cited paper, each regulates transcription of [this gene product]: Cebpa, Ctcf, E2f1, Egr1, Esr1, Fos, Foxa1, Gata3, Hnf4a, Prdm14, Stat1, Tfap2c [PAZAR, DoRothEA confidence D]; Nr2f6, Smad3, Sox13 [ReMap, DoRothEA confidence D]

Target: Kpna7
Identifier: C0LLJ0
Protein name: Importin subunit alpha-8